N(7)-methylguanine-tRNA biosynthesis in Coraliomargarita akajimensis DSM 45221

Class: tRNA modification. Proteins placed by automatic annotation (unreviewed entries).

Member: tRNA (guanine(46)-N(7))-methyltransferase (EC 2.1.1.33). Genes: trmB (Caka_2103, D5ELI5)
  guanosine(46) in tRNA + S-adenosyl-L-methionine = N(7)-methylguanosine(46) in tRNA + S-adenosyl-L-homocysteine [RHEA:42708]
